Pathway: O-Antigen nucleotide sugar biosynthesis - Pseudomonas avellanae
KEGG pathway pavl00541
Organism: Pseudomonas avellanae (Prokaryotes > Bacteria > other Gammaproteobacteria > Pseudomonas)
The steps and any description are KEGG's general ones. This genome's genes are matched to them by orthology.
Class: Metabolism > Glycan biosynthesis and metabolism

dTDP-L-Rha biosynthesis, Glc-1P => dTDP-L-Rha (module M00793, complete in this genome):
1) D-Glucose 1-phosphate => dTDP-glucose. dTTP + D-Glucose 1-phosphate <=> Diphosphate + dTDP-glucose (R02328, EC 2.7.7.24). Catalysed by glucose-1-phosphate thymidylyltransferase: rfbA (BKM03_06300).
2) dTDP-glucose => dTDP-4-oxo-6-deoxy-D-glucose. dTDP-glucose <=> dTDP-4-oxo-6-deoxy-D-glucose + H2O (R06513, EC 4.2.1.46). Catalysed by dTDP-glucose 4,6-dehydratase: rfbB (BKM03_28630).
3) dTDP-4-oxo-6-deoxy-D-glucose <=> dTDP-4-dehydro-beta-L-rhamnose (R06514, EC 5.1.3.13). Catalysed by dTDP-4-dehydrorhamnose 3,5-epimerase: rfbC (BKM03_28635).
4) dTDP-4-dehydro-beta-L-rhamnose => dTDP-L-rhamnose. dTDP-L-rhamnose + NADP+ <=> dTDP-4-dehydro-beta-L-rhamnose + NADPH + H+ (R02777, EC 1.1.1.133). Catalysed by dTDP-4-dehydrorhamnose reductase: BKM03_06305, BKM03_03950.

UDP-QuiNAc biosynthesis, UDP-GlcNAc => UDP-QuiNAc (module M01009, complete in this genome):
1) UDP-N-acetyl-alpha-D-glucosamine => UDP-2-acetamido-4-dehydro-2,6-dideoxyglucose. UDP-N-acetyl-alpha-D-glucosamine <=> UDP-2-acetamido-4-dehydro-2,6-dideoxyglucose + H2O (R10266, EC 4.2.1.135). Catalysed by UDP-N-acetylglucosamine 4,6-dehydratase: BKM03_20965.
2) UDP-2-acetamido-4-dehydro-2,6-dideoxyglucose => UDP-2-acetamido-2,6-dideoxy-alpha-D-glucose. UDP-2-acetamido-4-dehydro-2,6-dideoxyglucose + NADPH + H+ <=> UDP-2-acetamido-2,6-dideoxy-alpha-D-glucose + NADP+ (R12556, EC 1.1.1.426). Catalysed by UDP-N-acetyl-alpha-D-quinovosamine dehydrogenase: BKM03_20975. Alternatively: UDP-2-acetamido-4-dehydro-2,6-dideoxyglucose + NADH + H+ <=> UDP-2-acetamido-2,6-dideoxy-alpha-D-glucose + NAD+ (R12760, EC 1.1.1.426). Catalysed by UDP-N-acetyl-alpha-D-quinovosamine dehydrogenase: BKM03_20975.

GDP-D-Rha biosynthesis, GDP-Man => GDP-D-Rha (module M01018, complete in this genome):
1) GDP-mannose => GDP-4-dehydro-6-deoxy-D-mannose. GDP-mannose <=> GDP-4-dehydro-6-deoxy-D-mannose + H2O (R00888, EC 4.2.1.47). Catalysed by GDPmannose 4,6-dehydratase: gmd (BKM03_06235), gmd (BKM03_05920).
2) GDP-4-dehydro-6-deoxy-D-mannose => GDP-6-deoxy-D-mannose. GDP-6-deoxy-D-mannose + NAD+ <=> GDP-4-dehydro-6-deoxy-D-mannose + NADH + H+ (R03397, EC 1.1.1.281). Catalysed by GDP-4-dehydro-6-deoxy-D-mannose reductase: BKM03_05930. Alternatively: GDP-6-deoxy-D-mannose + NADP+ <=> GDP-4-dehydro-6-deoxy-D-mannose + NADPH + H+ (R03399, EC 1.1.1.281). Catalysed by GDP-4-dehydro-6-deoxy-D-mannose reductase: BKM03_05930.

GDP-6-deoxy-Tal biosynthesis, GDP-Man => GDP-6-deoxy-Tal (module M01019, complete in this genome):
1) GDP-mannose => GDP-4-dehydro-6-deoxy-D-mannose. Reaction R00888 (gmd), as in step 1 of module M01018.
2) GDP-4-dehydro-6-deoxy-D-mannose => GDP-6-deoxy-D-talose. GDP-6-deoxy-D-talose + NAD+ <=> GDP-4-dehydro-6-deoxy-D-mannose + NADH + H+ (R03396, EC 1.1.1.135). Catalysed by GDP-6-deoxy-D-talose 4-dehydrogenase: BKM03_06230. Alternatively: GDP-6-deoxy-D-talose + NADP+ <=> GDP-4-dehydro-6-deoxy-D-mannose + NADPH + H+ (R03398, EC 1.1.1.135). Catalysed by GDP-6-deoxy-D-talose 4-dehydrogenase: BKM03_06230.

CDP-Abe biosynthesis, Glc-1P => CDP-Abe (module M01030, partly present):
1) D-Glucose 1-phosphate <=> CDP-glucose. CTP + D-Glucose 1-phosphate <=> Diphosphate + CDP-glucose (R00956, EC 2.7.7.33). Catalysed by glucose-1-phosphate cytidylyltransferase: rfbF (BKM03_06275).
2) CDP-glucose => CDP-4-dehydro-6-deoxy-D-glucose. CDP-glucose <=> CDP-4-dehydro-6-deoxy-D-glucose + H2O (R02426, EC 4.2.1.45). Catalysed by CDP-glucose 4,6-dehydratase: rfbG (BKM03_06260).
3) CDP-4-dehydro-6-deoxy-D-glucose => CDP-4-dehydro-3,6-dideoxy-D-glucose. CDP-4-dehydro-3,6-dideoxy-D-glucose + NAD+ + H2O <=> CDP-4-dehydro-6-deoxy-D-glucose + NADH + H+ (R03391, EC 1.17.1.1). Catalysed by CDP-4-dehydro-6-deoxyglucose reductase, E3: BKM03_27570. Alternatively: CDP-4-dehydro-3,6-dideoxy-D-glucose + NADP+ + H2O <=> CDP-4-dehydro-6-deoxy-D-glucose + NADPH + H+ (R03392, EC 1.17.1.1). Catalysed by CDP-4-dehydro-6-deoxyglucose reductase, E3: BKM03_27570.
4) CDP-4-dehydro-3,6-dideoxy-D-glucose => CDP-abequose. Reaction R08711. No gene is listed for this step.

Further reactions:
* UDP-glucose => UDP-glucuronate. UDP-glucose + H2O + 2 NAD+ <=> UDP-glucuronate + 2 NADH + 2 H+ (R00286, EC 1.1.1.22). Catalysed by UDPglucose 6-dehydrogenase: BKM03_14575.
* UDP-N-acetyl-alpha-D-glucosamine <=> UDP-N-acetyl-D-mannosamine (R00420, EC 5.1.3.14). Catalysed by UDP-N-acetylglucosamine 2-epimerase (non-hydrolysing): BKM03_06815.
* D-Mannose 1-phosphate <=> GDP-mannose. GTP + D-Mannose 1-phosphate <=> Diphosphate + GDP-mannose (R00885, EC 2.7.7.13). Catalysed by mannose-1-phosphate guanylyltransferase: BKM03_06325; mannose-1-phosphate guanylyltransferase / mannose-6-phosphate isomerase: BKM03_06965, BKM03_11565.
* D-Glucose 1-phosphate <=> UDP-glucose. UTP + D-Glucose 1-phosphate <=> Diphosphate + UDP-glucose (R00289, EC 2.7.7.9). Catalysed by UTP--glucose-1-phosphate uridylyltransferase: galU (BKM03_13540).
* N-Acetyl-alpha-D-glucosamine 1-phosphate => UDP-N-acetyl-alpha-D-glucosamine. UTP + N-Acetyl-alpha-D-glucosamine 1-phosphate <=> Diphosphate + UDP-N-acetyl-alpha-D-glucosamine (R00416, EC 2.7.7.23). Catalysed by bifunctional UDP-N-acetylglucosamine pyrophosphorylase / glucosamine-1-phosphate N-acetyltransferase: glmU (BKM03_29810), BKM03_23115.

Other genes on the map:
* BKM03_03955: KR domain-containing protein [K01784; EC 5.1.3.2]

Modules complete in this genome:
* CMP-KDO biosynthesis, ribulose-5P => CMP-KDO (M00063)
* dTDP-L-Rha biosynthesis, Glc-1P => dTDP-L-Rha (M00793)
* UDP-QuiNAc biosynthesis, UDP-GlcNAc => UDP-QuiNAc (M01009)
* GDP-D-Rha biosynthesis, GDP-Man => GDP-D-Rha (M01018)
* GDP-6-deoxy-Tal biosynthesis, GDP-Man => GDP-6-deoxy-Tal (M01019)
